phosphatidylcholine acyl editing

Organism: Oryza sativa japonica
Source: OryzaCyc PMN 17 (computationally predicted pathway/genome database)

Identifier: PWY-6803
Pathway class: Fatty Acid and Lipid Biosynthesis
Linked pathways: a long-chain fatty acyl-CoA -> diacylglycerol and triacylglycerol biosynthesis; an acyl-CoA -> diacylglycerol and triacylglycerol biosynthesis
References: PMID 19329563, 6497849

Summary:
Supporting evidence for this pathway in Oryza sativa Japonica Group: Enzyme(s) that catalyzes one or more of the key reactions in this pathway were predicted in Oryza sativa Japonica Group. Summary from MetaCyc: Triacyglycerols (TAG) from vegetable oils are a major source of essential fatty acids in human diet, namely polyunsaturated fatty acids (PUFA) linoleate (18:2) and linolenate (18:3). In oilseeds, TAG is synthesized via the Kennedy pathway, where the precursor diacylglycerol (DAG) is de novo synthesized from glycerol-3-phosphate. In addition to the Kennedy pathway, there are several other paths supplying DAG for TAG biosynthesis during seed development in plants [PMID 19329563]. They involve a reverse activity of CDP-choline:1,2-diacylglycerol cholinephosphotransferas, and/or a novel enzyme phosphatidylcholine:diacylglycerol cholinephosphotransferase. Since further desaturation of 18:1 to form 18:2 and 18:3 occurs mainly in phosphatidylcholine (PC), these alternative paths can provide PC-derived DAG species which are enriched in PUFA for TAG synthesis. Further more, an acyl editing (acyl exchange) mechanism also exists that can further enrich PUFA in oilseed TAG [PMID 19329563]. Acyl exchange between acyl-CoA and PC has been detected in a number of plant species including microsomal preparations of developing safflower cotyledons [PMID 6497849] and developing soybean embryos [PMID 19329563]. Further experiments are required to reveal whether a reverse activity of acyl-CoA:lysophosphatidylcholine acyltransferase (LPCAT, 2.3.1.23) or a phospholipase A (3.1.1.4, 3.1.1.32), or both are involved in acyl-CoA and lysophosphatidylcholine generation [PMID 19329563]. In either case, PC-derived acyl-CoAs, which are rich in PUFA, can feed into the Kennedy pathway for TAG synthesis. Lysophosphatidylcholines can be converted back to PC to replenish the PC pool by the forward reaction of 2.3.1.23. In addition, in the forward reaction de novo synthesized acyl-CoAs can be incorporated into PC.

Reactions in order:
1. a phosphatidylcholine + H2O => a 1-lysophosphatidylcholine + a fatty acid + H+ (EC 3.1.1.32; PHOSPHOLIPASE-A1-RXN)
   enzyme: phospholipase A1, encoded by Os11g0100600, Os05g0390000, Os11g0146600, Os05g0348900, Os01g0968500, Os02g0589000, Os02g0589700, Os01g0946300, Os04g0602500, Os01g0618700, Os12g0100500, Os01g0871100, Os03g0730000, Os01g0253900, Os01g0652300, Os02g0590400, Os07g0520900, Os01g0675933, Os05g0408300, Os01g0900700, Os05g0372400, Os03g0232800, Os11g0299300, Os01g0651800, Os12g0614200, Os04g0615100, Os12g0614100, Os05g0574000, Os12g0614500, Os01g0710700, Os10g0562200, Os05g0432600, Os08g0143600, Os09g0513100, Os02g0633000, Os08g0110700, Os10g0163370, Os01g0900400, Os02g0653900, Os09g0266400, Os05g0574100
2. a phosphatidylcholine + H2O => a 2-lysophosphatidylcholine + a fatty acid + H+ (EC 3.1.1.4; PHOSPHOLIPASE-A2-RXN)
   enzyme: phospholipase A2, encoded by Os02g0589000, Os02g0589700, Os03g0726800, Os01g0946300, Os01g0871100, Os06g0154400, Os03g0730000, Os03g0708000, Os02g0590400, Os03g0232800, Os02g0831700, Os02g0787100, Os11g0546600, Os03g0261100, Os05g0432600, Os11g0546300, Os08g0447300, Os10g0163370, Os08g0143700
3. a long-chain fatty acid + coenzyme A + ATP => a long-chain fatty acyl-CoA + pyrophosphate + AMP (EC 6.2.1.3; RXN-7904)
   enzyme: long-chain-fatty-acid--CoA ligase, encoded by Os11g0558300, Os05g0317200, Os11g0147000, Os12g0143900, Os11g0169800, Os03g0305100, Os05g0132100, Os01g0655800, Os01g0681200, Os12g0168700
   follows step 1
4. a phosphatidylcholine + coenzyme A <=> an acyl-CoA + a 2-lysophosphatidylcholine (EC 2.3.1.23; 2.3.1.23-RXN)
   enzyme: 1-acylglycerophosphocholine O-acyltransferase, encoded by Os04g0667000, Os01g0307562, Os01g0931300, Os06g0712300, Os05g0357800, Os02g0676000
   follows step 1, 2

Genes (67): Os11g0100600, Os05g0390000, Os11g0146600, Os05g0348900, Os01g0968500, Os02g0589000, Os02g0589700, Os01g0946300, Os04g0602500, Os01g0618700, Os12g0100500, Os01g0871100, Os03g0730000, Os01g0253900, Os01g0652300, Os02g0590400, Os07g0520900, Os01g0675933, Os05g0408300, Os01g0900700, Os05g0372400, Os03g0232800, Os11g0299300, Os01g0651800, Os12g0614200, Os04g0615100, Os12g0614100, Os05g0574000, Os12g0614500, Os01g0710700, Os10g0562200, Os05g0432600, Os08g0143600, Os09g0513100, Os02g0633000, Os08g0110700, Os10g0163370, Os01g0900400, Os02g0653900, Os09g0266400, Os05g0574100, Os03g0726800, Os06g0154400, Os03g0708000, Os02g0831700, Os02g0787100, Os11g0546600, Os03g0261100, Os11g0546300, Os08g0447300, Os08g0143700, Os11g0558300, Os05g0317200, Os11g0147000, Os12g0143900, Os11g0169800, Os03g0305100, Os05g0132100, Os01g0655800, Os01g0681200, Os12g0168700, Os04g0667000, Os01g0307562, Os01g0931300, Os06g0712300, Os05g0357800, Os02g0676000
